Organism: Caldicellulosiruptor changbaiensis. Proteins placed by automatic annotation (unreviewed entries).

Sub-pathway: D-glyceraldehyde 3-phosphate and beta-D-fructose 6-phosphate from D-ribose 5-phosphate and D-xylulose 5-phosphate (non-oxidative stage)
Step 2 of 3: transaldolase (EC 2.2.1.2). Genes: fsa (ELD05_05970, A0A3T0D586)
  D-sedoheptulose 7-phosphate + D-glyceraldehyde 3-phosphate = D-erythrose 4-phosphate + beta-D-fructose 6-phosphate [RHEA:17053]

Pathway: pentose phosphate pathway (carbohydrate degradation) in Caldicellulosiruptor changbaiensis.
